Organism: Allorhodopirellula solitaria. Proteins placed by automatic annotation (unreviewed entries).

Sub-pathway: pyridoxine 5'-phosphate from D-erythrose 4-phosphate
Step 3 of 5: phosphoserine transaminase (EC 2.6.1.52). Genes: serC (CA85_46090, A0A5C5WZE8)
  O-phospho-L-serine + 2-oxoglutarate = 3-phosphooxypyruvate + L-glutamate [RHEA:14329]
  4-(phosphooxy)-L-threonine + 2-oxoglutarate = (R)-3-hydroxy-2-oxo-4-phosphooxybutanoate + L-glutamate [RHEA:16573]
Step 5 of 5: pyridoxine 5'-phosphate synthase (EC 2.6.99.2). Genes: pdxJ (CA85_47750, A0A5C5WYU5)
  3-amino-2-oxopropyl phosphate + 1-deoxy-D-xylulose 5-phosphate = pyridoxine 5'-phosphate + phosphate + 2 H2O + H(+) [RHEA:15265]

Pathway: pyridoxine 5'-phosphate biosynthesis (cofactor biosynthesis) in Allorhodopirellula solitaria.
